# Histidine metabolism - Tepidiforma bonchosmolovskayae
KEGG pathway tbh00340
Organism: Tepidiforma bonchosmolovskayae (Prokaryotes > Bacteria > Chloroflexota > Tepidiforma)
Derived from the reference map by orthology, which does not show that the pathway is active here.
Class: Metabolism > Amino acid metabolism

## Histidine biosynthesis, PRPP => histidine (module M00026, complete in this genome)
1. 5-Phospho-alpha-D-ribose 1-diphosphate <=> 1-(5-Phospho-D-ribosyl)-ATP. 1-(5-Phospho-D-ribosyl)-ATP + Diphosphate <=> ATP + 5-Phospho-alpha-D-ribose 1-diphosphate (R01071, EC 2.4.2.17). Catalysed by ATP phosphoribosyltransferase: Tbon_12390.
2. 1-(5-Phospho-D-ribosyl)-ATP => Phosphoribosyl-AMP. 1-(5-Phospho-D-ribosyl)-ATP + H2O <=> Phosphoribosyl-AMP + Diphosphate (R04035, EC 3.6.1.31). Catalysed by phosphoribosyl-ATP pyrophosphohydrolase: hisE (Tbon_12385).
3. Phosphoribosyl-AMP => 5-(5-Phospho-D-ribosylaminoformimino)-1-(5-phosphoribosyl)-imidazole-4-carboxamide. Phosphoribosyl-AMP + H2O <=> 5-(5-Phospho-D-ribosylaminoformimino)-1-(5-phosphoribosyl)-imidazole-4-carboxamide (R04037, EC 3.5.4.19). Catalysed by phosphoribosyl-AMP cyclohydrolase: hisI (Tbon_09990).
4. 5-(5-Phospho-D-ribosylaminoformimino)-1-(5-phosphoribosyl)-imidazole-4-carboxamide <=> N-(5'-Phospho-D-1'-ribulosylformimino)-5-amino-1-(5''-phospho-D-ribosyl)-4-imidazolecarboxamide (R04640, EC 5.3.1.16). Catalysed by phosphoribosylformimino-5-aminoimidazole carboxamide ribotide isomerase: hisA (Tbon_09980).
5. N-(5'-Phospho-D-1'-ribulosylformimino)-5-amino-1-(5''-phospho-D-ribosyl)-4-imidazolecarboxamide => D-erythro-1-(Imidazol-4-yl)glycerol 3-phosphate. N-(5'-Phospho-D-1'-ribulosylformimino)-5-amino-1-(5''-phospho-D-ribosyl)-4-imidazolecarboxamide + L-Glutamine <=> D-erythro-1-(Imidazol-4-yl)glycerol 3-phosphate + 1-(5'-Phosphoribosyl)-5-amino-4-imidazolecarboxamide + L-Glutamate (R04558, EC 4.3.2.10). Catalysed by imidazole glycerol-phosphate synthase subunit HisF: hisF (Tbon_09985); imidazole glycerol-phosphate synthase subunit HisH: hisH (Tbon_09975).
6. D-erythro-1-(Imidazol-4-yl)glycerol 3-phosphate => 3-(Imidazol-4-yl)-2-oxopropyl phosphate. D-erythro-1-(Imidazol-4-yl)glycerol 3-phosphate <=> 3-(Imidazol-4-yl)-2-oxopropyl phosphate + H2O (R03457, EC 4.2.1.19). Catalysed by imidazoleglycerol-phosphate dehydratase: hisB (Tbon_12410).
7. 3-(Imidazol-4-yl)-2-oxopropyl phosphate <=> L-Histidinol phosphate. L-Histidinol phosphate + 2-Oxoglutarate <=> 3-(Imidazol-4-yl)-2-oxopropyl phosphate + L-Glutamate (R03243, EC 2.6.1.9). Catalysed by histidinol-phosphate aminotransferase: hisC (Tbon_12405).
8. L-Histidinol phosphate => L-Histidinol. L-Histidinol phosphate + H2O <=> L-Histidinol + Orthophosphate (R03013, EC 3.1.3.15). Catalysed by histidinol-phosphatase: Tbon_11295.
9. L-Histidinol => L-Histidinal. L-Histidinol + NAD+ <=> L-Histidinal + NADH + H+ (R03012, EC 1.1.1.23). Catalysed by histidinol dehydrogenase: hisD (Tbon_12400).
10. L-Histidinal => L-Histidine. L-Histidinal + H2O + NAD+ <=> L-Histidine + NADH + H+ (R01163, EC 1.1.1.23). Catalysed by histidinol dehydrogenase: hisD.

## Modules complete in this genome
  Histidine biosynthesis, PRPP => histidine (M00026)
